Porphyrin and chlorophyll metabolism in unclassified Faecalibacterium (metagenomic species pangenome msp_1846)
Subsystem of Gut microbiome atlas model msp_1846, a genome-scale metabolic model of unclassified Faecalibacterium (metagenomic species pangenome msp_1846). It holds 28 reactions.
The model file names no subsystems; reactions are grouped by the subsystem or pathway that their identifiers have in BiGG, VMH, KEGG or MetaCyc, so a group may be only a fragment of its pathway.

- 2 5-Aminolevulinate => 2 H2O + H+ + Porphobilinogen in the cytosol. 5-Aminolevulinate hydro-lyase(adding 5-aminolevulinate and (EC 4.2.1.24), no gene assigned.
- H2O + 4 Porphobilinogen => 4 NH3 + Hydroxymethylbilane in the cytosol. Porphobilinogen ammonia-lyase (polymerizing) (EC 2.5.1.61, 4.3.1.8), no gene assigned.
- Hydroxymethylbilane <=> H2O + UroporphyrinogenIII in the cytosol. Hydroxymethylbilane hydro-lyase(cyclizing) (EC 4.2.1.75), no gene assigned.
- 5-Aminolevulinate <=> L-Glutamate1-semialdehyde in the cytosol. (S)-4-Amino-5-oxopentanoate 4,5-aminomutase (EC 5.4.3.8), no gene assigned.
- NADPH + H+ + L-Glutamyl-tRNA-Glu <=> NADP + L-Glutamate1-semialdehyde + tRNA-Glu in the cytosol. L-glutamate-semialdehyde: NADP+ (EC 1.2.1.70), no gene assigned.
- ATP + L-Glutamate + H+ + tRNA-Glu => PPi + AMP + L-Glutamyl-tRNA-Glu in the cytosol. L-Glutamate:tRNA(Glu) ligase (AMP-forming) (EC 6.1.1.17, 6.1.1.24), no gene assigned.
- S-Adenosyl-L-methionine + H+ + Precorrin 2 <=> S-Adenosyl-homocysteine + Precorrin 3A in the cytosol. S-Adenosyl-L-methionine:precorrin-4 C20-methyltransferase (EC 2.1.1.130), no gene assigned.
- 2 S-Adenosyl-L-methionine + Precorrin 6B <=> CO2 + 2 S-Adenosyl-homocysteine + 2 H+ + Precorrin 8 in the cytosol. S-Adenosyl-L-methionine:1-precorrin-6Y C5,15-methyltransferase (EC 2.1.1.132), no gene assigned.
- S-Adenosyl-L-methionine + Precorrin 3B <=> S-Adenosyl-homocysteine + 2 H+ + Precorrin 4 in the cytosol. S-Adenosyl-L-methionine:precorrin-3B C17-methyltransferase (EC 2.1.1.131), no gene assigned.
- S-Adenosyl-L-methionine + Precorrin 4 <=> S-Adenosyl-homocysteine + H+ + Precorrin 5 in the cytosol. S-adenosyl-L-methionine:precorrin-4 C11 methyltransferase (EC 2.1.1.133), no gene assigned.
- S-Adenosyl-L-methionine + Cobalt-precorrin 3 <=> S-Adenosyl-homocysteine + H+ + Cobalt-precorrin 4 in the cytosol. precorrin-3B C17-methyltransferase (EC 2.1.1.131), no gene assigned.
- S-Adenosyl-L-methionine + Cobalt-precorrin 4 <=> S-Adenosyl-homocysteine + Cobalt-precorrin 5 in the cytosol. cobalt-precorrin-4 methyltransferase (EC 2.1.1.133), no gene assigned.
- S-Adenosyl-L-methionine + Cobalt-precorrin 2 <=> S-Adenosyl-homocysteine + Cobalt-factor III in the cytosol. S-adenosyl-L-methionine:cobalt-factor-II C20-methyltransferase (EC 2.1.1.151), no gene assigned.
- H2O + alpha-Ribazole 5'-phosphate => Phosphate + H+ + alpha-Ribazole in the cytosol. alpha-ribazole 5-phosphate phosphatase (EC 3.1.3.73), no gene assigned.
- 4 H2O + 4 ATP + 4 L-Glutamine + Adenosyl cobyrinate diamide <=> 4 ADP + 4 Phosphate + 4 L-Glutamate + 4 H+ + Adenosylcobyric acid in the cytosol. adenosylcobyric acid synthase (glutamine-hydrolysing) (EC 6.3.5.10), no gene assigned.
- 2 H2O + 2 ATP + 2 L-Glutamine + Hydrogenobyrinate <=> 2 ADP + 2 Phosphate + 2 L-Glutamate + 2 H+ + Hydrogenobyrinate diamide in the cytosol. rxn06887 (EC 6.3.5.9), no gene assigned.
- 2 H2O + 2 ATP + 2 L-Glutamine + Cobyrinate <=> 2 ADP + 2 Phosphate + 2 L-Glutamate + 2 H+ + Cob(II)yrinate diamide in the cytosol. rxn06979 (EC 6.3.1.-), no gene assigned.
- ATP + (R)-1-Aminopropan-2-yl phosphate + Adenosylcobyric acid <=> ADP + Phosphate + 2 H+ + Adenosyl cobinamide phosphate in the cytosol. adenosylcobyric acid:(R)-1-aminopropan-2-yl phosphate ligase (EC 6.3.1.10), no gene assigned.
- ADP + H+ + Adenosyl cobinamide phosphate => ATP + Adenosyl cobinamide in the cytosol. Adenosyl cobinamide kinase (EC 2.7.1.156), no gene assigned.
- Triphosphate + Adenosyl cobinamide => ATP + Cobinamide in the cytosol. ATP:cobinamide Cobeta-adenosyltransferase (EC 2.5.1.17), no gene assigned.
- ADP + Phosphate + H+ + Adenosyl cobinamide => ATP + 1-Aminopropan-2-ol + Adenosylcobyric acid in the cytosol. adenosylcobyric acid:(R)-1-aminopropan-2-ol ligase (ADP-forming) (EC 6.3.1.10), no gene assigned.
- GTP + H+ + Adenosyl cobinamide phosphate <=> PPi + Adenosylcobinamide-GDP in the cytosol. Adenosyl cobinamide phosphate guanyltransferase (EC 2.7.7.62), no gene assigned.
- GDP + H+ + Adenosyl cobinamide phosphate => GTP + Adenosyl cobinamide in the cytosol. rxn04413 (EC 2.7.1.156), no gene assigned.
- Cobalt-precorrin 2 => 2 H+ + Co2+ + Sirohydrochlorin in the cytosol. sirohydrochlorin cobalt-lyase (EC 4.99.1.3), no gene assigned.
- H+ + L-Threonine phosphate => CO2 + (R)-1-Aminopropan-2-yl phosphate in the cytosol. L-threonine-O-3-phosphate carboxy-lyase (EC 4.1.1.81), no gene assigned.
- 2 S-Adenosyl-L-methionine + CoproporphyrinogenIII <=> 2 CO2 + 2 L-Methionine + ProtoporphyrinogenIX + 2 5'-Deoxyadenosine in the cytosol. coproporphyrinogen-III:S-adenosyl-L-methionine (EC 1.3.99.22), no gene assigned.
- ATP + Cbl <=> Calomide + Triphosphate in the cytosol. cob(I)alamin adenosyltransferase (EC 2.5.1.17), no gene assigned.
- Triphosphate + Adenosyl cobyrinate diamide => ATP + Cob(I)yrinate diamide in the cytosol. ATP:cob(I)yrinic acid-a,c-diamide Cobeta-adenosyltransferase (EC 2.5.1.17), no gene assigned.